Pathway: Carbon fixation in photosynthetic organisms - Ereboglobus luteus
KEGG pathway elut00710
Organism: Ereboglobus luteus (Prokaryotes > Bacteria > Verrucomicrobiota > Ereboglobus)
Derived from the reference map by orthology, which does not show that the pathway is active here.
Class: Metabolism > Energy metabolism

CAM (Crassulacean acid metabolism), light (module M00169, complete in this genome):
1) (S)-Malate <=> Pyruvate + CO2. (S)-Malate + NADP+ <=> Pyruvate + CO2 + NADPH + H+ (R00216, EC 1.1.1.40). Catalysed by malate dehydrogenase (oxaloacetate-decarboxylating)(NADP+): CKA38_07765.
2) Pyruvate => Phosphoenolpyruvate. ATP + Pyruvate + Orthophosphate <=> AMP + Phosphoenolpyruvate + Diphosphate (R00206, EC 2.7.9.1). Catalysed by pyruvate, orthophosphate dikinase: CKA38_08355.

Reductive pentose phosphate cycle (Calvin cycle) (module M00165, partly present):
1) CO2 + D-Ribulose 1,5-bisphosphate => 3-Phospho-D-glycerate. Reaction R00024. No gene is listed for this step.
2) 3-Phospho-D-glycerate => 3-Phospho-D-glyceroyl phosphate. ATP + 3-Phospho-D-glycerate <=> ADP + 3-Phospho-D-glyceroyl phosphate (R01512, EC 2.7.2.3). Catalysed by phosphoglycerate kinase: pgk (CKA38_06060).
3) 3-Phospho-D-glyceroyl phosphate => D-Glyceraldehyde 3-phosphate. D-Glyceraldehyde 3-phosphate + Orthophosphate + NAD+ <=> 3-Phospho-D-glyceroyl phosphate + NADH + H+ (R01061, EC 1.2.1.12). Catalysed by glyceraldehyde 3-phosphate dehydrogenase (phosphorylating): gap (CKA38_06065).
4) D-Glyceraldehyde 3-phosphate <=> Glycerone phosphate (R01015, EC 5.3.1.1). Catalysed by triosephosphate isomerase (TIM): CKA38_06055.
5) D-Glyceraldehyde 3-phosphate + Glycerone phosphate => D-Fructose 1,6-bisphosphate. D-Fructose 1,6-bisphosphate <=> Glycerone phosphate + D-Glyceraldehyde 3-phosphate (R01068, EC 4.1.2.13). Catalysed by fructose-bisphosphate aldolase, class I: CKA38_05475; fructose-bisphosphate aldolase, class II: CKA38_11780.
6) D-Fructose 1,6-bisphosphate => D-Fructose 6-phosphate. Reaction R00762. No gene is listed for this step.
7) D-Fructose 6-phosphate + D-Glyceraldehyde 3-phosphate <=> D-Erythrose 4-phosphate + D-Xylulose 5-phosphate (R01067, EC 2.2.1.1). Catalysed by transketolase: tkt (CKA38_01540).
8) D-Erythrose 4-phosphate + Glycerone phosphate => Sedoheptulose 1,7-bisphosphate. Sedoheptulose 1,7-bisphosphate <=> Glycerone phosphate + D-Erythrose 4-phosphate (R01829, EC 4.1.2.13). Catalysed by fructose-bisphosphate aldolase, class I: CKA38_05475; fructose-bisphosphate aldolase, class II: CKA38_11780.
9) From the product of step 7: D-Erythrose 4-phosphate + D-Fructose 6-phosphate => Sedoheptulose 7-phosphate + D-Glyceraldehyde 3-phosphate. Reaction R08575. No gene is listed for this step.
10) From the product of step 8: Sedoheptulose 1,7-bisphosphate => Sedoheptulose 7-phosphate. Reaction R01845. No gene is listed for this step.
11) Sedoheptulose 7-phosphate + D-Glyceraldehyde 3-phosphate <=> D-Ribose 5-phosphate + D-Xylulose 5-phosphate (R01641, EC 2.2.1.1). Catalysed by transketolase: tkt.
12) D-Ribose 5-phosphate <=> D-Ribulose 5-phosphate (R01056, EC 5.3.1.6). Catalysed by ribose 5-phosphate isomerase B: rpiB (CKA38_00590), rpiB (CKA38_01410).
13) From the product of step 11: D-Xylulose 5-phosphate => D-Ribulose 5-phosphate. D-Ribulose 5-phosphate <=> D-Xylulose 5-phosphate (R01529, EC 5.1.3.1). Catalysed by ribulose-phosphate 3-epimerase: CKA38_04985, rpe (CKA38_05020).
14) D-Ribulose 5-phosphate => D-Ribulose 1,5-bisphosphate. Reaction R01523. No gene is listed for this step.

Further reactions:
- Oxaloacetate => (S)-Malate. (S)-Malate + NAD+ <=> Oxaloacetate + NADH + H+ (R00342, EC 1.1.1.37). Catalysed by malate dehydrogenase: CKA38_02015.

Modules complete in this genome:
- CAM (Crassulacean acid metabolism), light (M00169)
